# Biosynthesis of unsaturated fatty acids - Actinotignum urinale
KEGG pathway auu01040
Organism: Actinotignum urinale (Prokaryotes > Bacteria > Actinomycetota > Actinotignum)
Projected from a reference pathway through KEGG orthologs, so not all of it need apply to this organism.
Only part of this genome's gene assignments is listed here.
Class: Metabolism > Lipid metabolism

[Reactions]
Palmitoyl-CoA => Hexadecanoic acid. Palmitoyl-CoA + H2O <=> CoA + Hexadecanoic acid (R01274, EC 3.1.2.20). Catalysed by acyl-CoA thioesterase II: CJ184_001270.
